Adenosylcobalamin biosynthesis in Nocardioides thalensis

Class: Cofactor biosynthesis. Proteins placed by automatic annotation (unreviewed entries).

Sub-pathway: adenosylcobalamin from cob(II)yrinate a,c-diamide
Step 2 of 7: corrinoid adenosyltransferase (EC 2.5.1.17). Genes: HNR19_002751 (A0A853C775)
  2 cob(II)yrinate a,c diamide + reduced [electron-transfer flavoprotein] + 2 ATP = 2 adenosylcob(III)yrinate a,c-diamide + 2 triphosphate + oxidized [electron-transfer flavoprotein] + 3 H(+) [RHEA:11528]
  2 cob(II)alamin + reduced [electron-transfer flavoprotein] + 2 ATP = 2 adenosylcob(III)alamin + 2 triphosphate + oxidized [electron-transfer flavoprotein] + 3 H(+) [RHEA:28671]
Step 5 of 7: adenosylcobinamide-phosphate guanylyltransferase (EC 2.7.7.62); adenosylcobinamide kinase (EC 2.7.1.156). Genes: HNR19_001687 (A0A853C0T4)
  adenosylcob(III)inamide phosphate + GTP + H(+) = adenosylcob(III)inamide-GDP + diphosphate [RHEA:22712]
  adenosylcob(III)inamide + ATP = adenosylcob(III)inamide phosphate + ADP + H(+) [RHEA:15769]
  adenosylcob(III)inamide + GTP = adenosylcob(III)inamide phosphate + GDP + H(+) [RHEA:15765]
Step 7 of 7: adenosylcobinamide-GDP ribazoletransferase (EC 2.7.8.26). Genes: cobS (HNR19_001688, A0A853BYG2)
  alpha-ribazole 5'-phosphate + adenosylcob(III)inamide-GDP = adenosylcob(III)alamin 5'-phosphate + GMP + H(+) [RHEA:23560]
  alpha-ribazole + adenosylcob(III)inamide-GDP = adenosylcob(III)alamin + GMP + H(+) [RHEA:16049]

Not placed at a step:
Other members. Genes: cobD (HNR19_001329, A0A853C0A6), cobQ (HNR19_001679, A0A853C1C3)
